Organism: Escherichia coli (strain ATCC 55124 / KO11)
Category: Metabolite Pathway / Metabolic
Propagated by homology from SMP0001903

Summary:
The pathway can start in various spots. First step in this case starts with NADH interacting with a menaquinone oxidoreductase resulting in the release of a NADH and a hydrogen Ion, at the same time in the inner membrane a menaquinone interacts with 2 electrons and 2 hydrogen ions thus releasing a menaquinol. This allows for 4 hydrogen ions to be transferred from the cytosol to the periplasmic space. The menaquinol then interacts with a trimethylamine N-oxide reductase resulting in the release of 2 hydrogen ion and 2 electrons. At the same time trimethylamine N-oxide and 3 hydrogen ions interact with the enzyme trimethylamine N-oxide reductase resulting in the release of a trimethylamine and a water molecule, this reaction happening in the periplasmic space. The second set of reactions starts with a hydrogen interacting with a menaquinone oxidoreductase resulting in the release of two electrons being released into the inner membrane which then react with with 2 hydrogen ion and a menaquinone to produce a menaquinol. This menaquinol then reacts with a trimethylamine N-oxide reductase following the same steps as mentioned before. The third set of reactions starts with with formate interacting with a formate dehydrogenase-O resulting in a release of carbon dioxide and a hydrogen ion, this releases 2 electrons that interact with a menaquinone and two hydrogen ions. This releases a menaquinol which then reacts with a trimethylamine N-oxide reductase following the same steps as mentioned before

Proteins:
NADH-quinone oxidoreductase subunit H; NADH-quinone oxidoreductase subunit K; NADH-quinone oxidoreductase subunit L; NADH-quinone oxidoreductase subunit M; NADH-quinone oxidoreductase subunit E; NADH-quinone oxidoreductase subunit I

Genes in the diagram:
pagP

Compounds and other labels in the diagram:
Carbon dioxide; Electron; Formic acid; Hydrogen Ion; Lipid A; Menaquinol 8; menaquinone-8; NAD; NADH; NAD  H+; Trimethylamine; Trimethylamine N-oxide; Water

References:
PMID 7690854, PMID 9205837, PMID 9278503, PMID 8366049, PMID 8157582

Pathway: N-Oxide Electron Transfer (SMP0645367)